187982.4 (emmamglass/ProbioticsAndWomensHealth): Folate biosynthesis
Organism: Amycolatopsis palatopharyngis
13 reactions and 31 genes.
The model file names no subsystems; reactions are grouped by the subsystem or pathway that their identifiers have in BiGG, VMH, KEGG or MetaCyc, so a group may be only a fragment of its pathway.
Identifiers like pvr:PverR02_01010 are KEGG genes, often of other species, which seem to stand in for this genome's matching genes.

1. Molybdenum Cofactor Biosynthesis Protein 1, EC 4.1.99.18
   H2O + GTP → 8-amino-2,12,12-trihydroxy-4,4a,5a,6,9,10,11,11a,12,12a-decahydro-[1,3,2]dioxaphosphinino[4',5':5,6]pyrano[3,2-g]pteridine 2-oxide + PPi + H+  (cytosol)
   Genes: pvr:PverR02_01010 or dvu:DVU0580 or noo:FE634_09980 or mtuh:I917_06110 or sdf:ACG33_02285 or aab:A4R43_25905

2. Aminodeoxychorismate Synthase, EC 2.6.1.85
   Chorismate + L-Glutamine ⇌ L-Glutamate + ADC  (cytosol)
   Genes: amyy:YIM_04625 or cig:E7741_03010 or rha:RHA1_ro06665 or aab:A4R43_29125

3. 7,8-dihydrofolate synthetase, EC 6.3.2.12, 6.3.2.17
   Dihydropteroate + ATP + L-Glutamate → ADP + Phosphate + H+ + Dihydrofolate  (cytosol)
   Genes: pmad:BAY61_08790 or aab:A4R43_24740 or taq:TO73_2197

4. Aminodeoxychorismate Lyase, EC 4.1.3.38
   ADC → ABEE + Pyruvate + H+  (cytosol)
   Genes: aja:AJAP_16725 or aori:SD37_01810

5. (2-amino-4-hydroxy-7,8-dihydropteridin-6-yl)methyl-diphosphate:4-aminobenzoate 2-amino-4-hydroxydihydropteridine-6-methenyltransferase, EC 2.5.1.15
   2-Amino-4-hydroxy-6-hydroxymethyl-7-8-dihydropteridinediphosphate + ABEE → PPi + Dihydropteroate  (cytosol)
   Genes: sacc:EYD13_19770 or aoi:AORI_1627

6. 2-Amino-4-hydroxy-6-hydroxymethyl-7,8-dihydropteridine:4-, EC 2.5.1.15
   6-hydroxymethyl dihydropterin + ABEE ⇌ H2O + Dihydropteroate  (cytosol)
   Genes: sacc:EYD13_19770 or aoi:AORI_1627

7. Gtp 8,9-Hydrolase, EC 3.5.4.16
   H2O + GTP → Formamidopyrimidine nucleoside triphosphate + H+  (cytosol)
   Genes: pmad:BAY61_28950 or amd:AMED_4384 or leq:BCB68_00525

8. Formamidopyrimidine Nucleoside Triphosphate Amidohydrolase, EC 3.5.4.16
   H2O + Formamidopyrimidine nucleoside triphosphate ⇌ 2,5-Diaminopyrimidine nucleoside triphosphate + Formate + H+  (cytosol)
   Genes: pmad:BAY61_28950 or amd:AMED_4384 or leq:BCB68_00525

9. 2,5-Diaminopyrimidine Nucleoside Triphosphate Mutase, EC 3.5.4.16
   2,5-Diaminopyrimidine nucleoside triphosphate ⇌ 2,5-Diamino-6-(5'-triphosphoryl-3',4'-trihydroxy-2'-oxopentyl)- amino-4-oxopyrimidine  (cytosol)
   Genes: pmad:BAY61_28950 or amd:AMED_4384 or leq:BCB68_00525

10. 2-Amino-4-Hydroxy-6-(Erythro-1,2,3-Trihydroxypropyl) Dihydropteridine Triphosphate Hydrolase, EC 3.5.4.16
   2,5-Diamino-6-(5'-triphosphoryl-3',4'-trihydroxy-2'-oxopentyl)- amino-4-oxopyrimidine → H2O + 7,8-Dihydroneopterin 3'-triphosphate  (cytosol)
   Genes: pmad:BAY61_28950 or amd:AMED_4384 or leq:BCB68_00525

11. 2-Amino-4-Hydroxy-6-(Erythro-1,2,3-Trihydroxypropyl) Dihydropteridine Triphosphate Phosphohydrolase (Alkaline Optimum), EC 3.1.3.1
   7,8-Dihydroneopterin 3'-triphosphate + 3 H2O → Dihydroneopterin + 3 Phosphate + 2 H+  (cytosol)
   Genes: amq:AMETH_1769 or llm:llmg_1854 or sacg:FDZ84_36745 or aab:A4R43_37805 or pfo:Pfl01_3435 or sacg:FDZ84_34575 or sacc:EYD13_02595 or svi:Svir_20330 or sacg:FDZ84_33700

12. Dihydroneopterin Aldolase, EC 4.1.2.25
   Dihydroneopterin ⇌ Glycolaldehyde + 6-hydroxymethyl dihydropterin  (cytosol)
   Genes: amq:AMETH_6570

13. 2-amino-4-hydroxy-6-hydroxymethyldihydropteridine diphosphokinase, EC 2.7.6.3
   ATP + 6-hydroxymethyl dihydropterin ⇌ AMP + 2 H+ + 2-Amino-4-hydroxy-6-hydroxymethyl-7-8-dihydropteridinediphosphate  (cytosol)
   Genes: svi:Svir_35610

Genes: aja:AJAP_16725, aori:SD37_01810, amq:AMETH_1769, llm:llmg_1854, sacg:FDZ84_36745, aab:A4R43_37805, pfo:Pfl01_3435, sacg:FDZ84_34575, sacc:EYD13_02595, svi:Svir_20330, sacg:FDZ84_33700, pmad:BAY61_08790, aab:A4R43_24740, taq:TO73_2197, pvr:PverR02_01010, dvu:DVU0580, noo:FE634_09980, mtuh:I917_06110, sdf:ACG33_02285, aab:A4R43_25905, amyy:YIM_04625, cig:E7741_03010, rha:RHA1_ro06665, aab:A4R43_29125, sacc:EYD13_19770, aoi:AORI_1627, pmad:BAY61_28950, amd:AMED_4384, leq:BCB68_00525, svi:Svir_35610, amq:AMETH_6570